Organism: Sporothrix brasiliensis 5110. Proteins placed by automatic annotation (unreviewed entries).

Member: adenylyl-sulfate kinase (EC 2.7.1.25); sulfate adenylyltransferase (EC 2.7.7.4). Genes: MET3 (SPBR_04884, A0A0C2IQR7)
  adenosine 5'-phosphosulfate + ATP = 3'-phosphoadenylyl sulfate + ADP + H(+) [RHEA:24152]
  sulfate + ATP + H(+) = adenosine 5'-phosphosulfate + diphosphate [RHEA:18133]

Pathway: sulfate assimilation (sulfur metabolism) in Sporothrix brasiliensis 5110.
